Organism: Nocardia asteroides NBRC 15531. Proteins placed by automatic annotation (unreviewed entries).

Member: gamma-glutamyltransferase (EC 2.3.2.2); glutathione gamma-glutamate hydrolase (EC 3.4.19.13). Genes: ggt (NCAST_21_00970, U5E4G2)
  an N-terminal (5-L-glutamyl)-[peptide] + an alpha-amino acid = 5-L-glutamyl amino acid + an N-terminal L-alpha-aminoacyl-[peptide] [RHEA:23904]
  glutathione + H2O = L-cysteinylglycine + L-glutamate [RHEA:28807]
  an S-substituted glutathione + H2O = an S-substituted L-cysteinylglycine + L-glutamate [RHEA:59468]

Pathway: glutathione metabolism (sulfur metabolism) in Nocardia asteroides NBRC 15531.
